One subsystem of EMBL GEMs Nocardia farcinica NCTC11134, a genome-scale metabolic model of Nocardia farcinica NCTC11134: 78 reactions and 19 genes.
The model file names no subsystems; reactions are grouped by the subsystem or pathway that their identifiers have in BiGG, VMH, KEGG or MetaCyc, so a group may be only a fragment of its pathway.

1. 2-acyl-glycerophospho-ethanolamine acyltransferase (n-C14:0)
   2-Acyl-sn-glycero-3-phosphoethanolamine (n-C14:0) + ATP + Tetradecanoate (n-C14:0) -> AMP + Phosphatidylethanolamine (ditetradecanoyl, n-C14:0) + Diphosphate  (cytosol)
   Genes: WP_060594539.1

2. 2-acyl-glycerophospho-ethanolamine acyltransferase (n-C18:1)
   2-Acyl-sn-glycero-3-phosphoethanolamine (n-C18:1) + ATP + Octadecenoate (n-C18:1) -> AMP + Phosphatidylethanolamine (dioctadec-11-enoyl, n-C18:1) + Diphosphate  (cytosol)
   Genes: WP_060594539.1

3. 2-acyl-glycerophospho-glycerol acyltransferase (n-C14:0)
   2-Acyl-sn-glycero-3-phosphoglycerol (n-C14:0) + ATP + Tetradecanoate (n-C14:0) -> AMP + Phosphatidylglycerol (ditetradecanoyl, n-C14:0) + Diphosphate  (cytosol)
   Genes: WP_060594539.1

4. 2-acyl-glycerophospho-glycerol acyltransferase (n-C18:1)
   2-Acyl-sn-glycero-3-phosphoglycerol (n-C18:1) + ATP + Octadecenoate (n-C18:1) -> AMP + Phosphatidylglycerol (dioctadec-11-enoyl, n-C18:1) + Diphosphate  (cytosol)
   Genes: WP_060594539.1

5. Acyl-(acyl carrier protein):phosphate acyltransferase (C16:1)
   H+ + Cis-hexadec-9-enoyl-[acyl-carrier protein] (n-C16:1) + Phosphate -> Acyl carrier protein + Hexadecanoyl-phosphate (n-C16:1)  (cytosol)

6. Acylphosphatase (C16:1)
   H2O + Hexadecanoyl-phosphate (n-C16:1) -> 2 H+ + Hexadecenoate (n-C16:1) + Phosphate  (cytosol)
   Genes: WP_011210707.1

7. 2-acyl-glycerophospho-ethanolamine acyltransferase (n-C16:1)
   2-Acyl-sn-glycero-3-phosphoethanolamine (n-C16:1) + ATP + Hexadecenoate (n-C16:1) -> AMP + Phosphatidylethanolamine (dihexadec-9enoyl, n-C16:1) + Diphosphate  (cytosol)
   Genes: WP_060594539.1

8. 2-acyl-glycerophospho-glycerol acyltransferase (n-C16:1)
   2-Acyl-sn-glycero-3-phosphoglycerol (n-C16:1) + ATP + Hexadecenoate (n-C16:1) -> AMP + Phosphatidylglycerol (dihexadec-9-enoyl, n-C16:1) + Diphosphate  (cytosol)
   Genes: WP_060594539.1

9. Diacylglycerol kinase (n-C16:0), EC 2.7.1.107
   1,2-Diacyl-sn-glycerol (dihexadecanoyl, n-C16:0) + ATP -> ADP + H+ + 1,2-dihexadecanoyl-sn-glycerol 3-phosphate  (cytosol)
   Genes: WP_082668784.1

10. CDP-diacylglycerol synthetase (n-C16:0), EC 2.7.7.41
   CTP + H+ + 1,2-dihexadecanoyl-sn-glycerol 3-phosphate -> CDP-1,2-dihexadecanoylglycerol + Diphosphate  (cytosol)
   Genes: WP_011210661.1 or WP_082668832.1

11. Phosphatidylglycerol synthase (n-C16:0), EC 2.7.8.5
   CDP-1,2-dihexadecanoylglycerol + Glycerol 3-phosphate -> CMP + H+ + Phosphatidylglycerophosphate (dihexadecanoyl, n-C16:0)  (cytosol)
   Genes: WP_011209016.1 or WP_041560267.1

12. Phosphatidylserine syntase (n-C16:0), EC 2.7.8.8
   CDP-1,2-dihexadecanoylglycerol + L-Serine -> CMP + H+ + Phosphatidylserine (dihexadecanoyl, n-C16:0)  (cytosol)
   Genes: WP_060594136.1

13. Phosphatidylserine decarboxylase (n-C16:0), EC 4.1.1.65
   H+ + Phosphatidylserine (dihexadecanoyl, n-C16:0) -> CO2 + Phosphatidylethanolamine (dihexadecanoyl, n-C16:0)  (cytosol)
   Genes: WP_060594135.1

14. Diacylglycerol kinase (n-C18:0)
   1,2-Diacyl-sn-glycerol (dioctadecanoyl, n-C18:0) + ATP -> ADP + H+ + 1,2-dioctadecanoyl-sn-glycerol 3-phosphate  (cytosol)

15. CDP-diacylglycerol synthetase (n-C18:0), EC 2.7.7.41
   CTP + H+ + 1,2-dioctadecanoyl-sn-glycerol 3-phosphate -> CDP-1,2-dioctadecanoylglycerol + Diphosphate  (cytosol)
   Genes: WP_082668832.1

16. Phosphatidylserine syntase (n-C18:0), EC 2.7.8.8
   CDP-1,2-dioctadecanoylglycerol + L-Serine -> CMP + H+ + Phosphatidylserine (dioctadecanoyl, n-C18:0)  (cytosol)
   Genes: WP_060594136.1

17. Phosphatidylserine decarboxylase (n-C18:0), EC 4.1.1.65
   H+ + Phosphatidylserine (dioctadecanoyl, n-C18:0) -> CO2 + Phosphatidylethanolamine (dioctadecanoyl, n-C18:0)  (cytosol)
   Genes: WP_060594135.1

18. Lysophospholipase L2 (2-acylglycerophosphotidate, n-C12:0), EC 3.1.1.5
   2-dodecanoyl-sn-glycerol 3-phosphate + H2O -> Dodecanoate (n-C12:0) + Glycerol 3-phosphate + 2 H+  (cytosol)

19. 2-acyl-glycerophospho-ethanolamine acyltransferase (n-C12:0)
   2-Acyl-sn-glycero-3-phosphoethanolamine (n-C12:0) + ATP + Dodecanoate (n-C12:0) -> AMP + Phosphatidylethanolamine (didodecanoyl, n-C12:0) + Diphosphate  (cytosol)
   Genes: WP_060594539.1

20. 2-acyl-glycerophospho-glycerol acyltransferase (n-C12:0)
   2-Acyl-sn-glycero-3-phosphoglycerol (n-C12:0) + ATP + Dodecanoate (n-C12:0) -> AMP + Phosphatidylglycerol (didodecanoyl, n-C12:0) + Diphosphate  (cytosol)
   Genes: WP_060594539.1

21. Glycerol-3-phosphate acyltransferase (C12:0), EC 2.3.1.15
   Dodecanoyl-ACP (n-C12:0ACP) + Glycerol 3-phosphate -> 1-dodecanoyl-sn-glycerol 3-phosphate + Acyl carrier protein  (cytosol)

22. 1-tetradecanoyl-sn-glycerol 3-phosphate O-acyltransferase (n-C12:0), EC 2.3.1.51
   1-dodecanoyl-sn-glycerol 3-phosphate + Dodecanoyl-ACP (n-C12:0ACP) -> Acyl carrier protein + 1,2-didodecanoyl-sn-glycerol 3-phosphate  (cytosol)
   Genes: WP_060594207.1

23. CDP-diacylglycerol synthetase (n-C12:0), EC 2.7.7.41
   CTP + H+ + 1,2-didodecanoyl-sn-glycerol 3-phosphate -> CDP-1,2-didodecanoylglycerol + Diphosphate  (cytosol)
   Genes: WP_082668832.1

24. CDP-Diacylglycerol pyrophostatase (n-C12:0), EC 3.6.1.26
   CDP-1,2-didodecanoylglycerol + H2O -> CMP + 2 H+ + 1,2-didodecanoyl-sn-glycerol 3-phosphate  (cytosol)

25. Glycerol-3-phosphate acyltransferase (C14:0), EC 2.3.1.15
   Glycerol 3-phosphate + Myristoyl-ACP (n-C14:0ACP) -> 1-tetradecanoyl-sn-glycerol 3-phosphate + Acyl carrier protein  (cytosol)

26. 1-tetradecanoyl-sn-glycerol 3-phosphate O-acyltransferase (n-C14:0), EC 2.3.1.51
   1-tetradecanoyl-sn-glycerol 3-phosphate + Myristoyl-ACP (n-C14:0ACP) -> Acyl carrier protein + 1,2-ditetradecanoyl-sn-glycerol 3-phosphate  (cytosol)
   Genes: WP_060594207.1

27. CDP-diacylglycerol synthetase (n-C14:0), EC 2.7.7.41
   CTP + H+ + 1,2-ditetradecanoyl-sn-glycerol 3-phosphate -> CDP-1,2-ditetradecanoylglycerol + Diphosphate  (cytosol)
   Genes: WP_082668832.1

28. CDP-Diacylglycerol pyrophostatase (n-C14:0), EC 3.6.1.26
   CDP-1,2-ditetradecanoylglycerol + H2O -> CMP + 2 H+ + 1,2-ditetradecanoyl-sn-glycerol 3-phosphate  (cytosol)

29. Glycerol-3-phosphate acyltransferase (C14:1), EC 2.3.1.15
   Glycerol 3-phosphate + Cis-tetradec-7-enoyl-[acyl-carrier protein] (n-C14:1) -> 1-tetradec-7-enoyl-sn-glycerol 3-phosphate + Acyl carrier protein  (cytosol)

30. 1-tetradec-7-enoyl-sn-glycerol 3-phosphate O-acyltransferase (n-C14:1), EC 2.3.1.51
   1-tetradec-7-enoyl-sn-glycerol 3-phosphate + Cis-tetradec-7-enoyl-[acyl-carrier protein] (n-C14:1) -> Acyl carrier protein + 1,2-ditetradec-7-enoyl-sn-glycerol 3-phosphate  (cytosol)
   Genes: WP_060594207.1

31. Glycerol-3-phosphate acyltransferase (C16:0), EC 2.3.1.15
   Glycerol 3-phosphate + Palmitoyl-ACP (n-C16:0ACP) -> 1-hexadecanoyl-sn-glycerol 3-phosphate + Acyl carrier protein  (cytosol)
   Genes: WP_011207150.1

32. 1-hexadecanoyl-sn-glycerol 3-phosphate O-acyltransferase (n-C16:0), EC 2.3.1.51
   1-hexadecanoyl-sn-glycerol 3-phosphate + Palmitoyl-ACP (n-C16:0ACP) -> Acyl carrier protein + 1,2-dihexadecanoyl-sn-glycerol 3-phosphate  (cytosol)
   Genes: WP_011208243.1 or WP_060593612.1 or WP_060594207.1

33. Glycerol-3-phosphate acyltransferase (C18:0), EC 2.3.1.15
   Glycerol 3-phosphate + Octadecanoyl-ACP (n-C18:0ACP) -> 1-octadecanoyl-sn-glycerol 3-phosphate + Acyl carrier protein  (cytosol)

34. 1-octadecanoyl-sn-glycerol 3-phosphate O-acyltransferase (n-C18:0), EC 2.3.1.51
   1-octadecanoyl-sn-glycerol 3-phosphate + Octadecanoyl-ACP (n-C18:0ACP) -> Acyl carrier protein + 1,2-dioctadecanoyl-sn-glycerol 3-phosphate  (cytosol)
   Genes: WP_060594207.1

35. Glycerol-3-phosphate acyltransferase (C18:1), EC 2.3.1.15
   Glycerol 3-phosphate + Cis-octadec-11-enoyl-[acyl-carrier protein] (n-C18:1) -> 1-octadec-11-enoyl-sn-glycerol 3-phosphate + Acyl carrier protein  (cytosol)

36. 1-octadec-7-enoyl-sn-glycerol 3-phosphate O-acyltransferase (n-C18:1), EC 2.3.1.51
   1-octadec-11-enoyl-sn-glycerol 3-phosphate + Cis-octadec-11-enoyl-[acyl-carrier protein] (n-C18:1) -> Acyl carrier protein + 1,2-dioctadec-11-enoyl-sn-glycerol 3-phosphate  (cytosol)
   Genes: WP_060594207.1

37. CDP-diacylglycerol synthetase (n-C18:1), EC 2.7.7.41
   CTP + H+ + 1,2-dioctadec-11-enoyl-sn-glycerol 3-phosphate -> CDP-1,2-dioctadec-11-enoylglycerol + Diphosphate  (cytosol)
   Genes: WP_082668832.1

38. CDP-Diacylglycerol pyrophostatase (n-C18:1), EC 3.6.1.26
   CDP-1,2-dioctadec-11-enoylglycerol + H2O -> CMP + 2 H+ + 1,2-dioctadec-11-enoyl-sn-glycerol 3-phosphate  (cytosol)

39. Glycerol-3-phosphate dehydrogenase (NAD), EC 1.1.1.94
   Glycerol 3-phosphate + NAD+ <-> Dihydroxyacetone phosphate + H+ + NADH  (cytosol)
   Genes: WP_011207502.1 or WP_011210740.1 or WP_060592829.1 or WP_082668772.1

40. Lysophospholipase L2 (2-acylglycerophosphotidate, n-C14:1), EC 3.1.1.5
   2-tetradec-7-enoyl-sn-glycerol 3-phosphate + H2O -> Glycerol 3-phosphate + 2 H+ + Tetradecenoate (n-C14:1)  (cytosol)

41. 2-acyl-glycerophospho-ethanolamine acyltransferase (n-C14:1)
   2-Acyl-sn-glycero-3-phosphoethanolamine (n-C14:1) + ATP + Tetradecenoate (n-C14:1) -> AMP + Phosphatidylethanolamine (ditetradec-7-enoyl, n-C14:1) + Diphosphate  (cytosol)
   Genes: WP_060594539.1

42. 2-acyl-glycerophospho-glycerol acyltransferase (n-C14:1)
   2-Acyl-sn-glycero-3-phosphoglycerol (n-C14:1) + ATP + Tetradecenoate (n-C14:1) -> AMP + Phosphatidylglycerol (ditetradec-7-enoyl, n-C14:1) + Diphosphate  (cytosol)
   Genes: WP_060594539.1

43. Lysophospholipase L2 (2-acylglycerophosphoethanolamine, n-C16:0), EC 3.1.1.5
   2-Acyl-sn-glycero-3-phosphoethanolamine (n-C16:0) + H2O -> Sn-Glycero-3-phosphoethanolamine + H+ + Hexadecanoate (n-C16:0)  (cytosol)
   Genes: WP_060592663.1

44. Glycerophosphodiester phosphodiesterase (Glycerophosphoethanolamine), EC 3.1.4.46
   Sn-Glycero-3-phosphoethanolamine + H2O -> Ethanolamine + Glycerol 3-phosphate + H+  (cytosol)
   Genes: WP_011206654.1

45. 2-acyl-glycerophospho-ethanolamine acyltransferase (n-C16:0), EC 2.3.1.40
   2-Acyl-sn-glycero-3-phosphoethanolamine (n-C16:0) + ATP + Hexadecanoate (n-C16:0) -> AMP + Phosphatidylethanolamine (dihexadecanoyl, n-C16:0) + Diphosphate  (cytosol)
   Genes: WP_060594539.1

46. 2-acyl-glycerophospho-glycerol acyltransferase (n-C16:0)
   2-Acyl-sn-glycero-3-phosphoglycerol (n-C16:0) + ATP + Hexadecanoate (n-C16:0) -> AMP + Phosphatidylglycerol (dihexadecanoyl, n-C16:0) + Diphosphate  (cytosol)
   Genes: WP_060594539.1

47. Lysophospholipase L2 (2-acylglycerophosphoethanolamine, n-C18:0), EC 3.1.1.5
   2-Acyl-sn-glycero-3-phosphoethanolamine (n-C18:0) + H2O -> Sn-Glycero-3-phosphoethanolamine + H+ + Octadecanoate (n-C18:0)  (cytosol)
   Genes: WP_060592663.1

48. 2-acyl-glycerophospho-ethanolamine acyltransferase (n-C18:0), EC 2.3.1.40
   2-Acyl-sn-glycero-3-phosphoethanolamine (n-C18:0) + ATP + Octadecanoate (n-C18:0) -> AMP + Phosphatidylethanolamine (dioctadecanoyl, n-C18:0) + Diphosphate  (cytosol)
   Genes: WP_060594539.1

49. 2-acyl-glycerophospho-glycerol acyltransferase (n-C18:0)
   2-Acyl-sn-glycero-3-phosphoglycerol (n-C18:0) + ATP + Octadecanoate (n-C18:0) -> AMP + Phosphatidylglycerol (dioctadecanoyl, n-C18:0) + Diphosphate  (cytosol)
   Genes: WP_060594539.1

50. Lysophospholipase L2 (2-acylglycerophosphoglycerol, n-C16:0)
   2-Acyl-sn-glycero-3-phosphoglycerol (n-C16:0) + H2O -> Glycerophosphoglycerol + H+ + Hexadecanoate (n-C16:0)  (cytosol)

51. Glycerophosphodiester phosphodiesterase (Glycerophosphoglycerol), EC 3.1.4.46
   Glycerophosphoglycerol + H2O -> Glycerol + Glycerol 3-phosphate + H+  (cytosol)

52. Phosphatidate phosphatase (periplasmic, n-C16:0), EC 3.1.3.4
   H2O + 1,2-dihexadecanoyl-sn-glycerol 3-phosphate -> 1,2-Diacyl-sn-glycerol (dihexadecanoyl, n-C16:0) + Phosphate  (periplasm)

53. Phosphatidate phosphatase (periplasmic, n-C18:0)
   H2O + 1,2-dioctadecanoyl-sn-glycerol 3-phosphate -> 1,2-Diacyl-sn-glycerol (dioctadecanoyl, n-C18:0) + Phosphate  (periplasm)

54. Phosphatidylglycerol phosphate phosphatase (periplasm, n-C16:0), EC 3.1.3.27
   H2O + Phosphatidylglycerophosphate (dihexadecanoyl, n-C16:0) -> Phosphatidylglycerol (dihexadecanoyl, n-C16:0) + Phosphate  (periplasm)

55. Phospholipase A1 (phosphatidylglycerol, n-C16:0) (periplasm)
   H2O + Phosphatidylglycerol (dihexadecanoyl, n-C16:0) -> 2-Acyl-sn-glycero-3-phosphoglycerol (n-C16:0) + H+ + Hexadecanoate (n-C16:0)  (periplasm)

56. Phospholipase A1 (phosphatidate, n-C12:0) (periplasm), EC 3.1.1.32
   H2O + 1,2-didodecanoyl-sn-glycerol 3-phosphate -> 2-dodecanoyl-sn-glycerol 3-phosphate + Dodecanoate (n-C12:0)  (periplasm)

57. Phospholipase A1 (phosphatidate, n-C14:1) (periplasm), EC 3.1.1.32
   H2O + 1,2-ditetradec-7-enoyl-sn-glycerol 3-phosphate -> 2-tetradec-7-enoyl-sn-glycerol 3-phosphate + Tetradecenoate (n-C14:1)  (periplasm)

58. Phospholipase A1 (phosphatidylethanolamine, n-C12:0) (periplasm)
   H2O + Phosphatidylethanolamine (didodecanoyl, n-C12:0) -> 2-Acyl-sn-glycero-3-phosphoethanolamine (n-C12:0) + Dodecanoate (n-C12:0) + H+  (periplasm)

59. Phospholipase A1 (phosphatidylethanolamine, n-C14:0) (periplasm)
   H2O + Phosphatidylethanolamine (ditetradecanoyl, n-C14:0) -> 2-Acyl-sn-glycero-3-phosphoethanolamine (n-C14:0) + H+ + Tetradecanoate (n-C14:0)  (periplasm)

60. Phospholipase A1 (phosphatidylethanolamine, n-C14:1) (periplasm)
   H2O + Phosphatidylethanolamine (ditetradec-7-enoyl, n-C14:1) -> 2-Acyl-sn-glycero-3-phosphoethanolamine (n-C14:1) + H+ + Tetradecenoate (n-C14:1)  (periplasm)

61. Phospholipase A1 (phosphatidylethanolamine, n-C16:0) (periplasm), EC 3.1.1.32
   H2O + Phosphatidylethanolamine (dihexadecanoyl, n-C16:0) -> 2-Acyl-sn-glycero-3-phosphoethanolamine (n-C16:0) + H+ + Hexadecanoate (n-C16:0)  (periplasm)

62. Phospholipase A1 (phosphatidylethanolamine, n-C16:1) (periplasm)
   H2O + Phosphatidylethanolamine (dihexadec-9enoyl, n-C16:1) -> 2-Acyl-sn-glycero-3-phosphoethanolamine (n-C16:1) + H+ + Hexadecenoate (n-C16:1)  (periplasm)

63. Phospholipase A1 (phosphatidylethanolamine, n-C18:0) (periplasm), EC 3.1.1.32
   H2O + Phosphatidylethanolamine (dioctadecanoyl, n-C18:0) -> 2-Acyl-sn-glycero-3-phosphoethanolamine (n-C18:0) + H+ + Octadecanoate (n-C18:0)  (periplasm)

64. Phospholipase A1 (phosphatidylethanolamine, n-C18:1) (periplasm)
   H2O + Phosphatidylethanolamine (dioctadec-11-enoyl, n-C18:1) -> 2-Acyl-sn-glycero-3-phosphoethanolamine (n-C18:1) + H+ + Octadecenoate (n-C18:1)  (periplasm)

65. Phospholipase A1 (phosphatidylglycerol, n-C12:0) (periplasm)
   H2O + Phosphatidylglycerol (didodecanoyl, n-C12:0) -> 2-Acyl-sn-glycero-3-phosphoglycerol (n-C12:0) + Dodecanoate (n-C12:0) + H+  (periplasm)

66. Phospholipase A1 (phosphatidylglycerol, n-C14:0) (periplasm)
   H2O + Phosphatidylglycerol (ditetradecanoyl, n-C14:0) -> 2-Acyl-sn-glycero-3-phosphoglycerol (n-C14:0) + H+ + Tetradecanoate (n-C14:0)  (periplasm)

67. Phospholipase A1 (phosphatidylglycerol, n-C14:1) (periplasm)
   H2O + Phosphatidylglycerol (ditetradec-7-enoyl, n-C14:1) -> 2-Acyl-sn-glycero-3-phosphoglycerol (n-C14:1) + H+ + Tetradecenoate (n-C14:1)  (periplasm)

68. Phospholipase A1 (phosphatidylglycerol, n-C16:1) (periplasm)
   H2O + Phosphatidylglycerol (dihexadec-9-enoyl, n-C16:1) -> 2-Acyl-sn-glycero-3-phosphoglycerol (n-C16:1) + H+ + Hexadecenoate (n-C16:1)  (periplasm)

69. Phospholipase A1 (phosphatidylglycerol, n-C18:0) (periplasm)
   H2O + Phosphatidylglycerol (dioctadecanoyl, n-C18:0) -> 2-Acyl-sn-glycero-3-phosphoglycerol (n-C18:0) + H+ + Octadecanoate (n-C18:0)  (periplasm)

70. Phospholipase A1 (phosphatidylglycerol, n-C18:1) (periplasm)
   H2O + Phosphatidylglycerol (dioctadec-11-enoyl, n-C18:1) -> 2-Acyl-sn-glycero-3-phosphoglycerol (n-C18:1) + H+ + Octadecenoate (n-C18:1)  (periplasm)

71. Phospholipase A2 (phosphatidate, n-C14:0) (periplasm), EC 3.1.1.4
   H2O + 1,2-ditetradecanoyl-sn-glycerol 3-phosphate -> 1-tetradecanoyl-sn-glycerol 3-phosphate + H+ + Tetradecanoate (n-C14:0)  (periplasm)

72. Lysophospholipase L1 (2-acylglycerophosphotidate, n-C14:0) (periplasm), EC 3.1.1.5
   1-tetradecanoyl-sn-glycerol 3-phosphate + H2O -> Glycerol 3-phosphate + H+ + Tetradecanoate (n-C14:0)  (periplasm)

73. Phospholipase A2 (phosphatidate, n-C18:1) (periplasm)
   H2O + 1,2-dioctadec-11-enoyl-sn-glycerol 3-phosphate -> 1-octadec-11-enoyl-sn-glycerol 3-phosphate + H+ + Octadecenoate (n-C18:1)  (periplasm)

74. Lysophospholipase L1 (2-acylglycerophosphotidate, n-C18:1) (periplasm)
   1-octadec-11-enoyl-sn-glycerol 3-phosphate + H2O -> Glycerol 3-phosphate + H+ + Octadecenoate (n-C18:1)  (periplasm)

75. CDP-Diacylglycerol pyrophostatase (C16:0, C19:0)
   H2O + Cdp diacylglycerol (C16:0, C19:0) -> CMP + 2 H+ + 1,2-sn-glycerol 3-phosphate  (cytosol)

76. CDP-diacylglycerol synthetase (C16:0, C19:0)
   CTP + H+ + 1,2-sn-glycerol 3-phosphate -> Diphosphate + Cdp diacylglycerol (C16:0, C19:0)  (cytosol)
   Genes: WP_011210661.1

77. CDAPPA190
   H2O + Cdp diacylglycerol (C19:0, C19:0) -> CMP + 2 H+ + 1,2-sn-glycerol 3-phosphate  (cytosol)

78. DASYN190190
   CTP + H+ + 1,2-sn-glycerol 3-phosphate -> Diphosphate + Cdp diacylglycerol (C19:0, C19:0)  (cytosol)
   Genes: WP_011210661.1

Subsystem: Glycerophospholipid metabolism